16bestgem Undaria pinnatifida, a genome-scale metabolic model of Undaria pinnatifida: subsystems with one or two reactions (part 10 of 10)

- S-adenosyl-L-methionine + zymosterol -> H+ + S-adenosyl-L-homocysteine + fecosterol in the cytosol. S-Adenosyl-L-methionine:zymosterol C-methyltransferase, encoded by (UNPIN1377CG0030) or (UNPIN0021CG0430) or (UNPIN0021CG0430 and UNPIN1377CG0030).
- episterol + dioxygen + 2 a ferrocytochrome b5 + 2 H+ -> ergosta-5,7,24(28)-trien-3β-ol + 2 H2O + 2 a ferricytochrome b5 in the cytosol. C-5 sterol desaturase, encoded by (UNPIN0088CG0370) or (UNPIN0284CG0130).
Subsystem: ergosterol biosynthesis I

- H+ + (4-hydroxyphenyl)acetaldehyde + NADH -> 4-tyrosol + NAD+ in the cytosol. 4-Hydroxyphenylethanol:NAD+ oxidoreductase, encoded by (UNPIN2591CG0010 and UNPIN1120CG0040 and UNPIN2893CG0010 and UNPIN2812CG0010 and UNPIN0460CG0010) or (UNPIN0280CG0070) or (UNPIN0048CG0030 and UNPIN0915CG0060 and UNPIN0915CG0050 and UNPIN0048CG0040 and UNPIN0048CG0010 and UNPIN0048CG0020 and UNPIN0048CG0050) or (UNPIN0250CG0020) or (UNPIN0053CG0130).
- L-tyrosine + H+ -> tyramine + CO2 in the cytosol. L-Tyrosine carboxy-lyase, encoded by (UNPIN0501CG0100 and UNPIN0501CG0090 and UNPIN0501CG0070) or (UNPIN0448CG0120 and UNPIN1456CG0010 and UNPIN0448CG0140 and UNPIN0448CG0110 and UNPIN1974CG0010) or (UNPIN0597CG0070) or (UNPIN0448CG0110) or (UNPIN0501CG0090) or (UNPIN0501CG0090 and UNPIN0501CG0070) or (UNPIN0045CG0280) or (UNPIN1974CG0010 and UNPIN0448CG0120 and UNPIN1456CG0010 and UNPIN0448CG0140) or (UNPIN0501CG0070).
Subsystem: salidroside biosynthesis

- H+ + L-dopa -> dopamine + CO2 in the cytosol. 3-Hydroxy-L-tyrosine carboxy-lyase, encoded by (UNPIN0501CG0100 and UNPIN0501CG0090 and UNPIN0501CG0070) or (UNPIN0448CG0120 and UNPIN1456CG0010 and UNPIN0448CG0140 and UNPIN0448CG0110 and UNPIN1974CG0010) or (UNPIN0597CG0070) or (UNPIN0448CG0110) or (UNPIN0501CG0090) or (UNPIN0501CG0090 and UNPIN0501CG0070) or (UNPIN0045CG0280) or (UNPIN0501CG0070) or (UNPIN1974CG0010 and UNPIN0448CG0120 and UNPIN1456CG0010 and UNPIN0448CG0140).
Subsystem: catecholamine biosynthesis

- H+ + L-dopa -> dopamine + CO2 in the cytosol. 3-Hydroxy-L-tyrosine carboxy-lyase, encoded by (UNPIN0501CG0100 and UNPIN0501CG0090 and UNPIN0501CG0070) or (UNPIN0448CG0120 and UNPIN1456CG0010 and UNPIN0448CG0140 and UNPIN0448CG0110 and UNPIN1974CG0010) or (UNPIN0597CG0070) or (UNPIN0448CG0110) or (UNPIN0501CG0090) or (UNPIN0501CG0090 and UNPIN0501CG0070) or (UNPIN0045CG0280) or (UNPIN0501CG0070) or (UNPIN1974CG0010 and UNPIN0448CG0120 and UNPIN1456CG0010 and UNPIN0448CG0140).
Subsystem: betaxanthin biosynthesis (via dopamine)

- H+ + L-dopa -> dopamine + CO2 in the cytosol. 3-Hydroxy-L-tyrosine carboxy-lyase, encoded by (UNPIN0501CG0100 and UNPIN0501CG0090 and UNPIN0501CG0070) or (UNPIN0448CG0120 and UNPIN1456CG0010 and UNPIN0448CG0140 and UNPIN0448CG0110 and UNPIN1974CG0010) or (UNPIN0597CG0070) or (UNPIN0448CG0110) or (UNPIN0501CG0090) or (UNPIN0501CG0090 and UNPIN0501CG0070) or (UNPIN0045CG0280) or (UNPIN0501CG0070) or (UNPIN1974CG0010 and UNPIN0448CG0120 and UNPIN1456CG0010 and UNPIN0448CG0140).
Subsystem: L-dopa degradation II (bacterial)

- H+ + L-dopa -> dopamine + CO2 in the cytosol. 3-Hydroxy-L-tyrosine carboxy-lyase, encoded by (UNPIN0501CG0100 and UNPIN0501CG0090 and UNPIN0501CG0070) or (UNPIN0448CG0120 and UNPIN1456CG0010 and UNPIN0448CG0140 and UNPIN0448CG0110 and UNPIN1974CG0010) or (UNPIN0597CG0070) or (UNPIN0448CG0110) or (UNPIN0501CG0090) or (UNPIN0501CG0090 and UNPIN0501CG0070) or (UNPIN0045CG0280) or (UNPIN0501CG0070) or (UNPIN1974CG0010 and UNPIN0448CG0120 and UNPIN1456CG0010 and UNPIN0448CG0140).
- S-adenosyl-L-methionine + dopamine -> H+ + S-adenosyl-L-homocysteine + 3-methoxytyramine in the cytosol. S-Adenosyl-L-methionine:catechol O-methyltransferase, encoded by (UNPIN0532CG0020 and UNPIN0532CG0030) or (UNPIN0532CG0020 and UNPIN0532CG0040 and UNPIN0532CG0030).
Subsystem: betaxanthin biosynthesis

- acetaldehyde + H2O + NAD+ -> acetate + NADH + 2 H+ in the cytosol. aldehyde dehydrogenase (NAD+), encoded by (UNPIN0266CG0050) or (UNPIN1322CG0080) or (UNPIN2640CG0020 and UNPIN1050CG0010 and UNPIN1122CG0080 and UNPIN2640CG0030) or (UNPIN0272CG0170) or (UNPIN0024CG0650) or (UNPIN0464CG0010 and UNPIN1322CG0080) or (UNPIN0266CG0050 and UNPIN0272CG0170) or (UNPIN0017CG0270) or (UNPIN1082CG0020 and UNPIN0093CG0010) or (UNPIN0301CG0030) or (UNPIN1122CG0080) or (UNPIN0031CG0550 and UNPIN0031CG0560) or (UNPIN2640CG0020 and UNPIN1050CG0010 and UNPIN2640CG0030) or (UNPIN2640CG0030).
Subsystem: hypotaurine degradation

- 4,4-dimethyl-5-α-cholesta-8,14,24-trien-3-β-ol + NADPH + H+ -> 14-demethyllanosterol + NADP+ in the cytosol. 14-demethyllanosterol Δ14 reductase, encoded by UNPIN0125CG0290.
Subsystem: sterol biosynthesis (methylotrophs)

- (7E,9E,11Z,14Z,18R,16E)-(5S,6S)-5,6-epoxyicosa-15-hydroxy-7,9,11,14,18-pentaenoate + H2O -> resolvin E1 in the cytosol. RXN66-496, encoded by (UNPIN0718CG0080) or (UNPIN3195CG0010 and UNPIN2661CG0030 and UNPIN0118CG0390) or (UNPIN0312CG0230).
Subsystem: aspirin triggered resolvin E biosynthesis

- L-phenylalanine + dioxygen + a 5,6,7,8-tetrahydropteridine -> L-tyrosine + a 4a-hydroxytetrahydropteridine in the cytosol. phenylalanine 4-monooxygenase, encoded by UNPIN1311CG0030.
Subsystem: L-phenylalanine degradation I (aerobic)

- L-phenylalanine + dioxygen + a 5,6,7,8-tetrahydropteridine -> L-tyrosine + a 4a-hydroxytetrahydropteridine in the cytosol. phenylalanine 4-monooxygenase, encoded by UNPIN1311CG0030.
Subsystem: L-tyrosine biosynthesis IV

- (S)-nicotine + NADPH + dioxygen -> H2O + trans-(S)-nicotine N1'-oxide + NADP+ in the cytosol. RXN66-81, encoded by (UNPIN0106CG0180) or (UNPIN2645CG0020 and UNPIN3748CG0010 and UNPIN2972CG0010 and UNPIN2645CG0010 and UNPIN1388CG0020) or (UNPIN0158CG0030) or (UNPIN1125CG0050 and UNPIN1969CG0010) or (UNPIN1021CG0010 and UNPIN1139CG0020 and UNPIN1529CG0010) or (UNPIN1125CG0040).
Subsystem: nicotine degradation IV

- 3,4-dihydroxyphenylacetaldehyde + NAD+ + H2O -> 2 H+ + (3,4-dihydroxyphenyl)acetate + NADH in the cytosol. 3,4-Dihydroxyphenylacetaldehyde:NAD+ oxidoreductase, encoded by (UNPIN0024CG0650) or (UNPIN2640CG0020 and UNPIN1050CG0010 and UNPIN1122CG0080 and UNPIN2640CG0030) or (UNPIN0266CG0050 and UNPIN0272CG0170) or (UNPIN0464CG0010 and UNPIN1322CG0080).
Subsystem: aromatic biogenic amine degradation (bacteria)

- dioxygen + H+ + (indol-3-yl)pyruvate + NADPH -> (indol-3-yl)acetate + CO2 + NADP+ + H2O in the cytosol. indole-3-pyruvate monooxygenase, encoded by UNPIN0158CG0020.
Subsystem: indole-3-acetate biosynthesis I

- a (3R)-3-hydroxyoctadecanoyl-[acp] + UDP-3-O-[(3R)-3-hydroxy-hexadecanoyl]-α-D-glucosamine -> UDP-2-N-[(3R)-3-hydroxyoctadecanoyl]-3-O-[(3R)-3-hydroxyhexadecanoyl]-α-D-glucosamine + a soluble [acyl-carrier protein] + H+ in the cytosol. RXNI-27, encoded by UNPIN0692CG0080.
Subsystem: lipid IVA biosynthesis (H. pylori)

- a very-long-chain fatty alcohol + a long-chain fatty acyl-CoA -> a very-long-chain alcohol--long-chain acyl wax ester + CoA in the cytosol. RXNQT-4193, encoded by (UNPIN0769CG0050) or (UNPIN0860CG0040) or (UNPIN0155CG0020) or (UNPIN0396CG0060) or (UNPIN0354CG0150).
Subsystem: cuticular wax biosynthesis

- methylsalicylate + H2O -> H+ + salicylate + methanol in the cytosol. RXNQT-4366, encoded by (UNPIN0005CG0370) or (UNPIN0246CG0020).
Subsystem: superpathway of methylsalicylate metabolism

- ATP + L-methionine + H2O -> S-adenosyl-L-methionine + phosphate + diphosphate in the cytosol. ATP:L-methione S-adenosyltransferase, encoded by UNPIN0615CG0040.
Subsystem: S-adenosyl-L-methionine biosynthesis

- salicylate + dioxygen + NADH + 2 H+ -> catechol + CO2 + H2O + NAD+ in the cytosol. salicylate,NADH:oxygen oxidoreductase (1-hydroxylating,, encoded by (UNPIN0050CG0580) or (UNPIN0188CG0290) or (UNPIN0319CG0080).
Subsystem: salicylate degradation I

- S-adenosyl-L-methionine + H+ -> CO2 + S-adenosyl 3-(methylsulfanyl)propylamine in the cytosol. S-Adenosyl-L-methionine carboxy-lyase, encoded by (UNPIN0704CG0060) or (UNPIN0805CG0120 and UNPIN0029CG0040) or (UNPIN0029CG0040) or (UNPIN0805CG0120) or (UNPIN0323CG0170 and UNPIN0036CG0370).
- putrescine + S-adenosyl 3-(methylsulfanyl)propylamine <-> H+ + S-methyl-5'-thioadenosine + spermidine in the cytosol. S-Adenosylmethioninamine:putrescine 3-aminopropyltransferase, encoded by (UNPIN1210CG0020) or (UNPIN0058CG0070) or (UNPIN0001CG1420).
Subsystem: spermidine biosynthesis I

- S-adenosyl-L-methionine + H+ -> CO2 + S-adenosyl 3-(methylsulfanyl)propylamine in the cytosol. S-Adenosyl-L-methionine carboxy-lyase, encoded by (UNPIN0704CG0060) or (UNPIN0805CG0120 and UNPIN0029CG0040) or (UNPIN0029CG0040) or (UNPIN0805CG0120) or (UNPIN0323CG0170 and UNPIN0036CG0370).
- spermidine + S-adenosyl 3-(methylsulfanyl)propylamine -> H+ + spermine + S-methyl-5'-thioadenosine in the cytosol. S-Adenosylmethioninamine:putrescine 3-aminopropyltransferase, encoded by (UNPIN0058CG0070) or (UNPIN0001CG1420).
Subsystem: spermine biosynthesis

- sarcosine + H2O + an oxidized electron-transfer flavoprotein + H+ -> glycine + formaldehyde + a reduced electron-transfer flavoprotein in the cytosol. monomethylglycine dehydrogenase, encoded by UNPIN0196CG0060.
Subsystem: creatinine degradation I

- sarcosine + H2O + an oxidized electron-transfer flavoprotein + H+ -> glycine + formaldehyde + a reduced electron-transfer flavoprotein in the cytosol. monomethylglycine dehydrogenase, encoded by UNPIN0196CG0060.
Subsystem: creatinine degradation II

- D-sedoheptulose 1,7-bisphosphate <-> glycerone phosphate + D-erythrose 4-phosphate in the cytosol. Sedoheptulose 1,7-bisphosphate D-glyceraldehyde-3-phosphate-lyase, encoded by (UNPIN1258CG0050 and UNPIN1492CG0040 and UNPIN1159CG0030) or (UNPIN0026CG0150) or (UNPIN0294CG0050) or (UNPIN0211CG0270) or (UNPIN0279CG0180) or (UNPIN0001CG1430) or (UNPIN0059CG0310) or (UNPIN0384CG0130) or (UNPIN2315CG0030) or (UNPIN0348CG0010) or (UNPIN1976CG0010).
Subsystem: sedoheptulose bisphosphate bypass

- L-serine + acetyl-CoA -> O-acetyl-L-serine + CoA in the cytosol. serine O-acetyltransferase, encoded by (UNPIN0622CG0050) or (UNPIN0029CG0270) or (UNPIN0032CG0850 and UNPIN1635CG0040) or (UNPIN0019CG0510).
Subsystem: D-cycloserine biosynthesis

- L-serine + acetyl-CoA -> O-acetyl-L-serine + CoA in the cytosol. serine O-acetyltransferase, encoded by (UNPIN0622CG0050) or (UNPIN0029CG0270) or (UNPIN0032CG0850 and UNPIN1635CG0040) or (UNPIN0019CG0510).
Subsystem: N-3-oxalyl-L-2,3-diaminopropanoate biosynthesis

- sirohydrochlorin + Fe2+ -> 2 H+ + siroheme in the cytosol. S-Adenosyl-L-methionine:uroporphyrin-III C-methyltransferase, encoded by predicted_Ecto_sp6_S_contig25_7650_1_vs_LG28;predicted_S_promiscuus_M_contig9_18713_1_vs_LG28;predicted_P_fluviatile_contig3_6788_1_vs_LG28;predicted_P_littoralis_Contig545_28_1_vs_LG28;predicted_A_nodosum_M_contig1096_20_1_vs_LG28;predicted_SJ19170_vs_LG28;predicted_E_crouaniorum_2c_M_contig4_12001_1_vs_LG28;predicted_E_fasciculatus_M_contig35_11307_1_vs_LG28;predicted_C_linearis_contig45_10946_1_vs_LG28;predicted_F_serratus_M_contig226_7074_1_vs_LG28;predicted_Ec_10_002430_1_vs_LG28;predicted_E_siliculosus_1a_M_contig67_14784_1_vs_LG28.
Subsystem: siroheme biosynthesis

- spermidine + S-adenosyl 3-(methylsulfanyl)propylamine -> H+ + spermine + S-methyl-5'-thioadenosine in the cytosol. S-Adenosylmethioninamine:putrescine 3-aminopropyltransferase, encoded by (UNPIN0058CG0070) or (UNPIN0001CG1420).
Subsystem: superpathway of polyamine biosynthesis II

- H+ + H2O + (S)-1-pyrroline-5-carboxylate <-> L-glutamate-5-semialdehyde in the cytosol. L-glutamate 5-semialdehyde dehydratase (spontaneous), no gene assigned.
Subsystem: indolmycin biosynthesis

- squalene + dioxygen + a reduced [NADPH-hemoprotein reductase] -> (3S)-2,3-epoxy-2,3-dihydrosqualene + H2O + an oxidized [NADPH-hemoprotein reductase] in the cytosol. Squalene,hydrogen-donor:oxygen oxidoreductase (2,3-epoxidizing), encoded by UNPIN0271CG0210.
Subsystem: epoxysqualene biosynthesis

- succinate + CoA + ATP <-> succinyl-CoA + ADP + phosphate in the cytosol. Succinate:CoA ligase (ADP-forming), encoded by UNPIN0804CG0020.
Subsystem: pyruvate fermentation to acetate VI

- a ubiquinone + succinate -> a ubiquinol + fumarate in the cytosol. succinate dehydrogenase (ubiquinone), encoded by (UNPIN0490CG0030) or (UNPIN0068CG0360) or (UNPIN1077CG0020) or (UNPIN0342CG0130) or (UNPIN0059CG0270).
Subsystem: succinate to cytochrome bd oxidase electron transfer

- a ubiquinone + succinate -> a ubiquinol + fumarate in the cytosol. succinate dehydrogenase (ubiquinone), encoded by (UNPIN0490CG0030) or (UNPIN0068CG0360) or (UNPIN1077CG0020) or (UNPIN0342CG0130) or (UNPIN0059CG0270).
Subsystem: succinate to cytochrome bo oxidase electron transfer

- succinate semialdehyde + H2O + NAD+ -> succinate + NADH + 2 H+ in the cytosol. Succinate-semialdehyde:NAD+ oxidoreductase, encoded by UNPIN0017CG0270.
Subsystem: 4-aminobutanoate degradation IV

- succinate semialdehyde + H2O + NAD+ -> succinate + NADH + 2 H+ in the cytosol. Succinate-semialdehyde:NAD+ oxidoreductase, encoded by UNPIN0017CG0270.
Subsystem: N-methylpyrrolidone degradation

- succinate semialdehyde + NADP+ + H2O -> succinate + NADPH + 2 H+ in the cytosol. Succinate-semialdehyde:NADP+ oxidoreductase, encoded by UNPIN0017CG0270.
Subsystem: 4-hydroxyphenylacetate degradation

- succinate semialdehyde + NADP+ + H2O -> succinate + NADPH + 2 H+ in the cytosol. Succinate-semialdehyde:NADP+ oxidoreductase, encoded by UNPIN0017CG0270.
Subsystem: nicotine degradation II (pyrrolidine pathway)

- ATP + H+ + sulfate <-> adenosine 5'-phosphosulfate + diphosphate in the cytosol. ATP:sulfate adenylyltransferase, encoded by (UNPIN0011CG0080) or (UNPIN0503CG0040 and UNPIN1906CG0020 and UNPIN1391CG0010) or (UNPIN0527CG0020) or (UNPIN1906CG0020 and UNPIN1391CG0010) or (UNPIN1044CG0010).
Subsystem: dissimilatory sulfate reduction I (to hydrogen sufide))

- ATP + H+ + sulfate <-> adenosine 5'-phosphosulfate + diphosphate in the cytosol. ATP:sulfate adenylyltransferase, encoded by (UNPIN0011CG0080) or (UNPIN0503CG0040 and UNPIN1906CG0020 and UNPIN1391CG0010) or (UNPIN0527CG0020) or (UNPIN1906CG0020 and UNPIN1391CG0010) or (UNPIN1044CG0010).
Subsystem: sulfite oxidation III

- ATP + H+ + sulfate <-> adenosine 5'-phosphosulfate + diphosphate in the cytosol. ATP:sulfate adenylyltransferase, encoded by (UNPIN0011CG0080) or (UNPIN0503CG0040 and UNPIN1906CG0020 and UNPIN1391CG0010) or (UNPIN0527CG0020) or (UNPIN1906CG0020 and UNPIN1391CG0010) or (UNPIN1044CG0010).
- sulfite + 6 a reduced ferredoxin [iron-sulfur] cluster + 8 H+ -> hydrogen sulfide + 6 an oxidized ferredoxin [iron-sulfur] cluster + 3 H2O in the cytosol. SULFITE-REDUCTASE-FERREDOXIN-RXN, encoded by (UNPIN0913CG0030) or (UNPIN0913CG0030 and UNPIN0611CG0130).
Subsystem: assimilatory sulfate reduction II

- adenosine 5'-phosphosulfate + phosphate -> sulfate + H+ + ADP in the cytosol. sulfate adenylyltransferase (ADP), encoded by UNPIN0197CG0020.
Subsystem: sulfite oxidation II

- sulfite + dioxygen + H2O -> hydrogen peroxide + sulfate in the cytosol. Sulfite:oxygen oxidoreductase, encoded by (UNPIN0050CG0440) or (UNPIN0528CG0020).
Subsystem: sulfite oxidation IV

- ATP + 5-(2-hydroxyethyl)-4-methylthiazole -> H+ + ADP + 4-methyl-5-(2-phosphooxyethyl)thiazole in the cytosol. ATP:4-methyl-5-(2-hydroxyethyl)-thiazole 2-phosphotransferase, encoded by UNPIN0245CG0070.
- 4-methyl-5-(2-phosphooxyethyl)thiazole + 4-amino-2-methyl-5-(diphosphooxymethyl)pyrimidine + H+ -> thiamine phosphate + diphosphate in the cytosol. 2-Methyl-4-amino-5-hydroxymethylpyrimidine-diphosphate:4-methyl-5-, encoded by (UNPIN0091CG0020) or (UNPIN0328CG0050).
Subsystem: thiamine salvage II

- 4-methyl-5-(2-phosphooxyethyl)thiazole + 4-amino-2-methyl-5-(diphosphooxymethyl)pyrimidine + H+ -> thiamine phosphate + diphosphate in the cytosol. 2-Methyl-4-amino-5-hydroxymethylpyrimidine-diphosphate:4-methyl-5-, encoded by (UNPIN0091CG0020) or (UNPIN0328CG0050).
- thiamine + ATP -> H+ + thiamine diphosphate + AMP in the cytosol. ATP:thiamin pyrophosphotransferase, encoded by (UNPIN0181CG0100) or (UNPIN0131CG0150) or (UNPIN0438CG0020).
Subsystem: thiamine diphosphate biosynthesis IV (eukaryotes)

- thiamine + ATP -> H+ + thiamine diphosphate + AMP in the cytosol. ATP:thiamin pyrophosphotransferase, encoded by (UNPIN0181CG0100) or (UNPIN0131CG0150) or (UNPIN0438CG0020).
Subsystem: thiamine salvage III

- H2O + thiamine triphosphate -> H+ + phosphate + thiamine diphosphate in the cytosol. Thiamin-triphosphate phosphohydrolase, encoded by predicted_SJ08883_vs_LG21.
Subsystem: thiamine triphosphate metabolism

- a 2,3,4-saturated fatty acyl CoA + H2O -> a 2,3,4-saturated fatty acid + CoA + H+ in the cytosol. acyl-CoA hydrolase, encoded by (UNPIN0034CG0400) or (UNPIN0034CG0380) or (UNPIN0285CG0070) or (UNPIN0038CG0020) or (UNPIN0034CG0400 and UNPIN0034CG0390 and UNPIN0034CG0380) or (UNPIN0626CG0060) or (UNPIN0034CG0400 and UNPIN0034CG0380) or (UNPIN0034CG0390) or (UNPIN0081CG0080) or (UNPIN0658CG0050).
Subsystem: acyl-CoA hydrolysis

- S-adenosyl-L-methionine + a thiol -> S-adenosyl-L-homocysteine + a methyl thioether + H+ in the cytosol. thiol S-methyltransferase, encoded by UNPIN0313CG0230 and UNPIN1683CG0010 and UNPIN1247CG0020 and UNPIN1247CG0010.
Subsystem: sulfur volatiles biosynthesis

- an oxidized thioredoxin + NADPH + H+ -> a reduced thioredoxin + NADP+ in the cytosol. thioredoxin-disulfide reductase, encoded by (UNPIN0046CG0210) or (UNPIN0295CG0190) or (UNPIN0271CG0150) or (UNPIN0004CG0410) or (UNPIN0988CG0020 and UNPIN0993CG0060 and UNPIN2816CG0020) or (UNPIN1322CG0040 and UNPIN1809CG0040) or (UNPIN0105CG0100 and UNPIN2679CG0020) or (UNPIN0234CG0100) or (UNPIN0284CG0280) or (UNPIN0122CG0210) or (UNPIN0879CG0040 and UNPIN1281CG0010) or (UNPIN0050CG0600) or (UNPIN0274CG0040) or (UNPIN0496CG0070) or (UNPIN0152CG0260) or (UNPIN0376CG0170) or (UNPIN0062CG0180) or (UNPIN0180CG0110) or (UNPIN0065CG0230) or (UNPIN0125CG0180) or (UNPIN0017CG0480) or (UNPIN0978CG0050) or (UNPIN0086CG0320 and UNPIN0985CG0010 and UNPIN0985CG0020 and UNPIN0147CG0020) or (UNPIN0295CG0190 and UNPIN0234CG0100) or (UNPIN0284CG0280 and UNPIN0046CG0210 and UNPIN0069CG0090) or (UNPIN0438CG0060) or (UNPIN0069CG0090) or (UNPIN0837CG0040 and UNPIN0496CG0070 and UNPIN0496CG0090) or (UNPIN0295CG0070) or (UNPIN0448CG0080) or (UNPIN0213CG0280) or (UNPIN0496CG0070 and UNPIN0496CG0090) or (UNPIN0313CG0230 and UNPIN1683CG0010 and UNPIN1247CG0020 and UNPIN1247CG0010).
Subsystem: thioredoxin pathway

- thiosulfate + hydrogen cyanide -> 2 H+ + sulfite + thiocyanate in the cytosol. thiosulfate:cyanide sulfurtranserase, encoded by (UNPIN3788CG0010 and UNPIN2633CG0010 and UNPIN0022CG0420 and UNPIN0386CG0210 and UNPIN0386CG0200) or (UNPIN0166CG0160) or (UNPIN0022CG0420) or (UNPIN1995CG0030 and UNPIN0811CG0100) or (UNPIN0386CG0200 and UNPIN2633CG0010) or (UNPIN0386CG0210 and UNPIN0386CG0200 and UNPIN2633CG0010 and UNPIN3788CG0010) or (UNPIN0053CG0160) or (UNPIN0527CG0050) or (UNPIN0993CG0050 and UNPIN0993CG0040 and UNPIN2816CG0010 and UNPIN0988CG0010) or (UNPIN0386CG0210 and UNPIN3788CG0010).
Subsystem: thiosulfate disproportionation IV (rhodanese)

- L-threonine -> 2-oxobutanoate + ammonium in the cytosol. L-threonine ammonia-lyase, encoded by (UNPIN2340CG0040 and UNPIN0854CG0060 and UNPIN0156CG0250) or (UNPIN0896CG0030) or (UNPIN0090CG0060) or (UNPIN2753CG0030 and UNPIN0940CG0120) or (UNPIN0040CG0210) or (UNPIN0235CG0060).
Subsystem: L-threonine degradation V

- L-threonine <-> glycine + acetaldehyde in the cytosol. L-Threonine acetaldehyde-lyase, encoded by (UNPIN0268CG0230) or (UNPIN1122CG0050 and UNPIN3414CG0010) or (UNPIN0268CG0230 and UNPIN1122CG0050 and UNPIN3414CG0010).
Subsystem: L-threonine degradation IV

- L-threonine <-> glycine + acetaldehyde in the cytosol. L-Threonine acetaldehyde-lyase, encoded by (UNPIN0268CG0230) or (UNPIN1122CG0050 and UNPIN3414CG0010) or (UNPIN0268CG0230 and UNPIN1122CG0050 and UNPIN3414CG0010).
Subsystem: glycine biosynthesis IV

- (2E,6E)-farnesyl diphosphate + 3 3-methylbut-3-en-1-yl diphosphate -> all-trans-hexaprenyl diphosphate + 3 diphosphate in the cytosol. Hexaprenyl-pyrophosphate-synthase, encoded by (UNPIN1160CG0030 and UNPIN1691CG0020) or (UNPIN0575CG0030 and UNPIN1160CG0030 and UNPIN1691CG0020) or (UNPIN0103CG0140).
Subsystem: hexaprenyl diphosphate biosynthesis

- ATP [cytosol] + glucosyl-oleandomycin [cytosol] + H2O [cytosol] -> ADP [cytosol] + glucosyl-oleandomycin [extracellular] + phosphate [cytosol] + H+ [cytosol]. ATP phosphohydrolase (steroid-exporting), encoded by (UNPIN0023CG0120) or (UNPIN1377CG0020) or (UNPIN0251CG0010 and UNPIN1115CG0050) or (UNPIN0251CG0010).
Subsystem: oleandomycin activation/inactivation

- UDP-α-D-glucose + D-glucopyranose 6-phosphate -> α,α-trehalose 6-phosphate + UDP + H+ in the cytosol. UDPglucose:D-glucose-6-phosphate 1-alpha-D-glucosyltransferase, encoded by (UNPIN0066CG0330 and UNPIN0066CG0320) or (UNPIN1165CG0030) or (UNPIN0062CG0270) or (UNPIN0066CG0320) or (UNPIN0048CG0230) or (UNPIN0006CG0530) or (UNPIN0509CG0030) or (UNPIN2021CG0010) or (UNPIN0057CG0190 and UNPIN0217CG0010 and UNPIN0726CG0100) or (UNPIN0066CG0320 and UNPIN0066CG0330 and UNPIN0006CG0530) or (UNPIN0188CG0230) or (UNPIN0901CG0080) or (UNPIN0841CG0010).
- α,α-trehalose 6-phosphate + H2O -> α,α-trehalose + phosphate in the cytosol. Trehalose-6-phosphate phosphohydrolase, encoded by (UNPIN0006CG0530) or (UNPIN0048CG0230) or (UNPIN0188CG0230) or (UNPIN0062CG0270) or (UNPIN2021CG0010) or (UNPIN1165CG0030) or (UNPIN0066CG0320) or (UNPIN0509CG0030) or (UNPIN0066CG0330 and UNPIN0066CG0320) or (UNPIN0901CG0080) or (UNPIN0066CG0320 and UNPIN0066CG0330 and UNPIN0006CG0530) or (UNPIN0057CG0190 and UNPIN0217CG0010 and UNPIN0726CG0100).
Subsystem: trehalose biosynthesis I

- α,α-trehalose 6-phosphate + H2O -> α,α-trehalose + phosphate in the cytosol. Trehalose-6-phosphate phosphohydrolase, encoded by (UNPIN0006CG0530) or (UNPIN0048CG0230) or (UNPIN0188CG0230) or (UNPIN0062CG0270) or (UNPIN2021CG0010) or (UNPIN1165CG0030) or (UNPIN0066CG0320) or (UNPIN0509CG0030) or (UNPIN0066CG0330 and UNPIN0066CG0320) or (UNPIN0901CG0080) or (UNPIN0066CG0320 and UNPIN0066CG0330 and UNPIN0006CG0530) or (UNPIN0057CG0190 and UNPIN0217CG0010 and UNPIN0726CG0100).
Subsystem: trehalose biosynthesis III

- tropine + NADP+ <-> NADPH + H+ + tropinone in the cytosol. pseudotropine:NADP+ 3-oxidoreductase, encoded by (UNPIN0889CG0010) or (UNPIN1019CG0010) or (UNPIN0889CG0020 and UNPIN0889CG0010).
Subsystem: superpathway of hyoscyamine (atropine) and scopolamine biosynthesis

- tropine + NADP+ <-> NADPH + H+ + tropinone in the cytosol. pseudotropine:NADP+ 3-oxidoreductase, encoded by (UNPIN0889CG0010) or (UNPIN1019CG0010) or (UNPIN0889CG0020 and UNPIN0889CG0010).
Subsystem: tropane alkaloids biosynthesis

- H+ + NADPH + tropinone -> NADP+ + pseudotropine in the cytosol. pseudotropine:NADP+ 3-oxidoreductase, encoded by UNPIN0889CG0020 and UNPIN0889CG0010.
Subsystem: calystegine biosynthesis

- dioxygen + L-tryptophan -> (indol-3-yl)acetamide + H2O + CO2 in the cytosol. L-Tryptophan:oxygen 2-oxidoreductase(decarboxylating), encoded by UNPIN1324CG0020 and UNPIN1324CG0030 and UNPIN1324CG0010 and UNPIN0320CG0140 and UNPIN0522CG0090.
Subsystem: indole-3-acetate biosynthesis III (bacteria)

- L-tryptophan + 2-oxoglutarate <-> (indol-3-yl)pyruvate + L-glutamate in the cytosol. L-Tryptophan:2-oxoglutarate aminotransferase, encoded by (UNPIN0046CG0300) or (UNPIN0105CG0060) or (UNPIN0003CG0690) or (UNPIN0071CG0270).
Subsystem: L-tryptophan degradation XIII (Stickland reaction)

- L-tryptophan + 2-oxoglutarate <-> (indol-3-yl)pyruvate + L-glutamate in the cytosol. L-Tryptophan:2-oxoglutarate aminotransferase, encoded by (UNPIN0046CG0300) or (UNPIN0105CG0060) or (UNPIN0003CG0690) or (UNPIN0071CG0270).
Subsystem: L-tryptophan degradation VIII (to tryptophol)

- L-tryptophan + 2-oxoglutarate <-> (indol-3-yl)pyruvate + L-glutamate in the cytosol. L-Tryptophan:2-oxoglutarate aminotransferase, encoded by (UNPIN0046CG0300) or (UNPIN0105CG0060) or (UNPIN0003CG0690) or (UNPIN0071CG0270).
Subsystem: L-tryptophan degradation IV (via indole-3-lactate)

- L-tryptophan + 2-oxoglutarate <-> (indol-3-yl)pyruvate + L-glutamate in the cytosol. L-Tryptophan:2-oxoglutarate aminotransferase, encoded by (UNPIN0046CG0300) or (UNPIN0105CG0060) or (UNPIN0003CG0690) or (UNPIN0071CG0270).
Subsystem: indole-3-acetate biosynthesis VI (bacteria)

- L-tyrosine + 2-oxoglutarate <-> 3-(4-hydroxyphenyl)pyruvate + L-glutamate in the cytosol. L-Tyrosine:2-oxoglutarate aminotransferase, encoded by (UNPIN0105CG0060) or (UNPIN0046CG0300) or (UNPIN0138CG0180) or (UNPIN0071CG0270) or (UNPIN0612CG0050) or (UNPIN0213CG0260) or (UNPIN0003CG0690).
Subsystem: L-tyrosine degradation V (Stickland reaction)

- L-tyrosine + 2-oxoglutarate <-> 3-(4-hydroxyphenyl)pyruvate + L-glutamate in the cytosol. L-Tyrosine:2-oxoglutarate aminotransferase, encoded by (UNPIN0105CG0060) or (UNPIN0046CG0300) or (UNPIN0138CG0180) or (UNPIN0071CG0270) or (UNPIN0612CG0050) or (UNPIN0213CG0260) or (UNPIN0003CG0690).
Subsystem: atromentin biosynthesis

- L-tyrosine + 2-oxoglutarate <-> 3-(4-hydroxyphenyl)pyruvate + L-glutamate in the cytosol. L-Tyrosine:2-oxoglutarate aminotransferase, encoded by (UNPIN0105CG0060) or (UNPIN0046CG0300) or (UNPIN0138CG0180) or (UNPIN0071CG0270) or (UNPIN0612CG0050) or (UNPIN0213CG0260) or (UNPIN0003CG0690).
Subsystem: 4-hydroxyphenylpyruvate biosynthesis

- L-tyrosine + 2-oxoglutarate <-> 3-(4-hydroxyphenyl)pyruvate + L-glutamate in the cytosol. L-Tyrosine:2-oxoglutarate aminotransferase, encoded by (UNPIN0105CG0060) or (UNPIN0046CG0300) or (UNPIN0138CG0180) or (UNPIN0071CG0270) or (UNPIN0612CG0050) or (UNPIN0213CG0260) or (UNPIN0003CG0690).
Subsystem: 4-hydroxybenzoate biosynthesis I (eukaryotes)

- L-tyrosine + 2-oxoglutarate <-> 3-(4-hydroxyphenyl)pyruvate + L-glutamate in the cytosol. L-Tyrosine:2-oxoglutarate aminotransferase, encoded by (UNPIN0105CG0060) or (UNPIN0046CG0300) or (UNPIN0138CG0180) or (UNPIN0071CG0270) or (UNPIN0612CG0050) or (UNPIN0213CG0260) or (UNPIN0003CG0690).
Subsystem: L-tyrosine degradation II

- L-tyrosine + 2-oxoglutarate <-> 3-(4-hydroxyphenyl)pyruvate + L-glutamate in the cytosol. L-Tyrosine:2-oxoglutarate aminotransferase, encoded by (UNPIN0105CG0060) or (UNPIN0046CG0300) or (UNPIN0138CG0180) or (UNPIN0071CG0270) or (UNPIN0612CG0050) or (UNPIN0213CG0260) or (UNPIN0003CG0690).
Subsystem: L-tyrosine degradation IV (to 4-methylphenol)

- L-tyrosine + H+ -> tyramine + CO2 in the cytosol. L-Tyrosine carboxy-lyase, encoded by (UNPIN0501CG0100 and UNPIN0501CG0090 and UNPIN0501CG0070) or (UNPIN0448CG0120 and UNPIN1456CG0010 and UNPIN0448CG0140 and UNPIN0448CG0110 and UNPIN1974CG0010) or (UNPIN0597CG0070) or (UNPIN0448CG0110) or (UNPIN0501CG0090) or (UNPIN0501CG0090 and UNPIN0501CG0070) or (UNPIN0045CG0280) or (UNPIN1974CG0010 and UNPIN0448CG0120 and UNPIN1456CG0010 and UNPIN0448CG0140) or (UNPIN0501CG0070).
Subsystem: (S)-reticuline biosynthesis II

- L-tyrosine + H+ -> tyramine + CO2 in the cytosol. L-Tyrosine carboxy-lyase, encoded by (UNPIN0501CG0100 and UNPIN0501CG0090 and UNPIN0501CG0070) or (UNPIN0448CG0120 and UNPIN1456CG0010 and UNPIN0448CG0140 and UNPIN0448CG0110 and UNPIN1974CG0010) or (UNPIN0597CG0070) or (UNPIN0448CG0110) or (UNPIN0501CG0090) or (UNPIN0501CG0090 and UNPIN0501CG0070) or (UNPIN0045CG0280) or (UNPIN1974CG0010 and UNPIN0448CG0120 and UNPIN1456CG0010 and UNPIN0448CG0140) or (UNPIN0501CG0070).
Subsystem: hydroxycinnamic acid tyramine amides biosynthesis

- L-tyrosine + H+ -> tyramine + CO2 in the cytosol. L-Tyrosine carboxy-lyase, encoded by (UNPIN0501CG0100 and UNPIN0501CG0090 and UNPIN0501CG0070) or (UNPIN0448CG0120 and UNPIN1456CG0010 and UNPIN0448CG0140 and UNPIN0448CG0110 and UNPIN1974CG0010) or (UNPIN0597CG0070) or (UNPIN0448CG0110) or (UNPIN0501CG0090) or (UNPIN0501CG0090 and UNPIN0501CG0070) or (UNPIN0045CG0280) or (UNPIN1974CG0010 and UNPIN0448CG0120 and UNPIN1456CG0010 and UNPIN0448CG0140) or (UNPIN0501CG0070).
Subsystem: Amaryllidacea alkaloids biosynthesis

- L-tyrosine + H+ -> tyramine + CO2 in the cytosol. L-Tyrosine carboxy-lyase, encoded by (UNPIN0501CG0100 and UNPIN0501CG0090 and UNPIN0501CG0070) or (UNPIN0448CG0120 and UNPIN1456CG0010 and UNPIN0448CG0140 and UNPIN0448CG0110 and UNPIN1974CG0010) or (UNPIN0597CG0070) or (UNPIN0448CG0110) or (UNPIN0501CG0090) or (UNPIN0501CG0090 and UNPIN0501CG0070) or (UNPIN0045CG0280) or (UNPIN1974CG0010 and UNPIN0448CG0120 and UNPIN1456CG0010 and UNPIN0448CG0140) or (UNPIN0501CG0070).
Subsystem: methanofuran biosynthesis

- L-tyrosine + H+ -> tyramine + CO2 in the cytosol. L-Tyrosine carboxy-lyase, encoded by (UNPIN0501CG0100 and UNPIN0501CG0090 and UNPIN0501CG0070) or (UNPIN0448CG0120 and UNPIN1456CG0010 and UNPIN0448CG0140 and UNPIN0448CG0110 and UNPIN1974CG0010) or (UNPIN0597CG0070) or (UNPIN0448CG0110) or (UNPIN0501CG0090) or (UNPIN0501CG0090 and UNPIN0501CG0070) or (UNPIN0045CG0280) or (UNPIN1974CG0010 and UNPIN0448CG0120 and UNPIN1456CG0010 and UNPIN0448CG0140) or (UNPIN0501CG0070).
Subsystem: octopamine biosynthesis

- UDP-β-L-arabinopyranose <-> UDP-α-D-xylose in the cytosol. UDP-arabinose 4-epimerase, encoded by (UNPIN0434CG0030) or (UNPIN2308CG0020 and UNPIN0139CG0140) or (UNPIN0434CG0030 and UNPIN2308CG0020 and UNPIN0139CG0140).
Subsystem: UDP-beta-L-arabinose biosynthesis I (from UDP-alpha-D-xylose)

- UDP-α-D-glucose -> H2O + UDP-4-dehydro-6-deoxy-α-D-glucose in the cytosol. UDPglucose 4,6-hydro-lyase, encoded by (UNPIN0026CG0020) or (UNPIN0202CG0100).
Subsystem: UDP-beta-L-rhamnose biosynthesis

- UDP-α-D-glucuronate <-> UDP-α-D-galacturonate in the cytosol. UDPglucuronate 4-epimerase, encoded by (UNPIN0214CG0150) or (UNPIN0434CG0030 and UNPIN2308CG0020 and UNPIN0139CG0140).
Subsystem: UDP-alpha-D-galacturonate biosynthesis I (from UDP-D-glucuronate)

- UDP-α-D-glucuronate + H+ -> UDP-α-D-xylose + CO2 in the cytosol. UDP-D-glucuronate carboxy-lyase, encoded by (UNPIN0005CG0880 and UNPIN0200CG0040 and UNPIN0005CG0890) or (UNPIN2273CG0010 and UNPIN3400CG0010 and UNPIN0632CG0030 and UNPIN0245CG0100 and UNPIN0177CG0300) or (UNPIN0245CG0100) or (UNPIN0005CG0890) or (UNPIN2273CG0010 and UNPIN3400CG0010 and UNPIN0632CG0030 and UNPIN0177CG0300) or (UNPIN0177CG0300) or (UNPIN0005CG0880 and UNPIN0005CG0890) or (UNPIN0005CG0880).
Subsystem: UDP-alpha-D-xylose biosynthesis

- UDP-N-acetyl-α-D-glucosamine <-> UDP-N-acetyl-α-D-mannosamine in the cytosol. UDP-N-acetyl-D-glucosamine 2-epimerase, encoded by predicted_S_latissima_F_contig2_5917_1_vs_LG24.
Subsystem: Salmonella enterica serotype O:54 O antigen biosynthesis

- UDP-N-acetyl-α-D-glucosamine <-> UDP-N-acetyl-α-D-mannosamine in the cytosol. UDP-N-acetyl-D-glucosamine 2-epimerase, encoded by predicted_S_latissima_F_contig2_5917_1_vs_LG24.
Subsystem: poly(glycerol phosphate) wall teichoic acid biosynthesis

- UDP-N-acetyl-α-D-glucosamine <-> UDP-N-acetyl-α-D-mannosamine in the cytosol. UDP-N-acetyl-D-glucosamine 2-epimerase, encoded by predicted_S_latissima_F_contig2_5917_1_vs_LG24.
- 2 NAD+ + UDP-N-acetyl-α-D-mannosamine + H2O -> UDP-N-acetyl-α-D-mannosaminuronate + 2 NADH + 3 H+ in the cytosol. UDPMANNACADEHYDROG-RXN, encoded by predicted_E_siliculosus_1a_M_contig289_8593_1_vs_LG22;predicted_S_latissima_F_contig469_12184_1_vs_LG22;predicted_Ec_06_005980_1_vs_LG22;predicted_P_fluviatile_contig22_4906_1_vs_LG22;predicted_S_latissima_F_contig469_12178_1_vs_LG22;predicted_F_serratus_M_contig29_9310_1_vs_LG22;predicted_Ecto_sp6_S_contig133_3104_1_vs_LG22.
Subsystem: UDP-N-acetyl-alpha-D-mannosaminouronate biosynthesis

- UDP-N-acetyl-α-D-glucosamine <-> UDP-N-acetyl-α-D-mannosamine in the cytosol. UDP-N-acetyl-D-glucosamine 2-epimerase, encoded by predicted_S_latissima_F_contig2_5917_1_vs_LG24.
Subsystem: Escherichia coli serotype O:1B/Salmonella enterica serotype O:42 O antigen biosynthesis

- UDP-N-acetyl-α-D-glucosamine <-> UDP-N-acetyl-α-D-mannosamine in the cytosol. UDP-N-acetyl-D-glucosamine 2-epimerase, encoded by predicted_S_latissima_F_contig2_5917_1_vs_LG24.
Subsystem: poly(3-O-beta-D-glucopyranosyl-N-acetylgalactosamine 1-phosphate) wall teichoic acid biosynthesis

- UDP-N-acetyl-α-D-glucosamine <-> UDP-N-acetyl-α-D-mannosamine in the cytosol. UDP-N-acetyl-D-glucosamine 2-epimerase, encoded by predicted_S_latissima_F_contig2_5917_1_vs_LG24.
Subsystem: Escherichia coli serotype O:85/Salmonella enterica serotype O:17 O antigen biosynthesis

- UDP-α-D-glucose <-> UDP-α-D-galactose in the cytosol. UDPglucose 4-epimerase, encoded by (UNPIN0434CG0030) or (UNPIN2308CG0020 and UNPIN0139CG0140) or (UNPIN0434CG0030 and UNPIN2308CG0020 and UNPIN0139CG0140).
Subsystem: mycolyl-arabinogalactan-peptidoglycan complex biosynthesis

- UDP-α-D-glucose <-> UDP-α-D-galactose in the cytosol. UDPglucose 4-epimerase, encoded by (UNPIN0434CG0030) or (UNPIN2308CG0020 and UNPIN0139CG0140) or (UNPIN0434CG0030 and UNPIN2308CG0020 and UNPIN0139CG0140).
Subsystem: UDP-alpha-D-galactose biosynthesis

- UDP-α-D-glucose <-> UDP-α-D-galactose in the cytosol. UDPglucose 4-epimerase, encoded by (UNPIN0434CG0030) or (UNPIN2308CG0020 and UNPIN0139CG0140) or (UNPIN0434CG0030 and UNPIN2308CG0020 and UNPIN0139CG0140).
Subsystem: superpathway of UDP-glucose-derived O-antigen building blocks biosynthesis

- UDP-α-D-glucose <-> UDP-α-D-galactose in the cytosol. UDPglucose 4-epimerase, encoded by (UNPIN0434CG0030) or (UNPIN2308CG0020 and UNPIN0139CG0140) or (UNPIN0434CG0030 and UNPIN2308CG0020 and UNPIN0139CG0140).
Subsystem: colanic acid building blocks biosynthesis

- a (3R)-3-hydroxytetradecanoyl-[acp] + UDP-3-O-[(3R)-3-hydroxymyristoyl]-α-D-glucosamine -> UDP-2-N,3-O-bis[(3R)-3-hydroxytetradecanoyl]-α-D-glucosamine + a soluble [acyl-carrier protein] + H+ in the cytosol. UDP-3-O-(3-hydroxymyristoyl)glucosamine acyltransferase, encoded by UNPIN0692CG0080.
Subsystem: lipid IVA biosynthesis

- UDP-N-acetyl-α-D-glucosamine + phosphoenolpyruvate -> UDP-N-acetyl-α-D-glucosamine-enolpyruvate + phosphate in the cytosol. Phosphoenolpyruvate:UDP-N-acetyl-D-glucosamine, encoded by (UNPIN0167CG0180) or (UNPIN0454CG0090).
Subsystem: UDP-N-acetylmuramoyl-pentapeptide biosynthesis I (meso-diaminopimelate containing)

- UDP-N-acetyl-α-D-glucosamine + phosphoenolpyruvate -> UDP-N-acetyl-α-D-glucosamine-enolpyruvate + phosphate in the cytosol. Phosphoenolpyruvate:UDP-N-acetyl-D-glucosamine, encoded by (UNPIN0167CG0180) or (UNPIN0454CG0090).
Subsystem: UDP-N-acetylmuramoyl-pentapeptide biosynthesis III (meso-diaminopimelate containing)

- UDP-N-acetyl-α-D-glucosamine + phosphoenolpyruvate -> UDP-N-acetyl-α-D-glucosamine-enolpyruvate + phosphate in the cytosol. Phosphoenolpyruvate:UDP-N-acetyl-D-glucosamine, encoded by (UNPIN0167CG0180) or (UNPIN0454CG0090).
Subsystem: UDP-N-acetylmuramoyl-pentapeptide biosynthesis II (lysine-containing)

- UDP-α-D-glucose + H2O + 2 NAD+ -> UDP-α-D-glucuronate + 2 NADH + 3 H+ in the cytosol. UDPglucose:NAD+ oxidoreductase, encoded by (UNPIN0066CG0090 and UNPIN0603CG0040 and UNPIN0066CG0080 and UNPIN0782CG0030 and UNPIN0114CG0220) or (UNPIN0001CG0480) or (UNPIN0066CG0080) or (UNPIN0114CG0220) or (UNPIN0782CG0030) or (UNPIN0603CG0040 and UNPIN0066CG0090).
Subsystem: teichuronic acid biosynthesis (B. subtilis 168)

- UDP-α-D-glucose + H2O + 2 NAD+ -> UDP-α-D-glucuronate + 2 NADH + 3 H+ in the cytosol. UDPglucose:NAD+ oxidoreductase, encoded by (UNPIN0066CG0090 and UNPIN0603CG0040 and UNPIN0066CG0080 and UNPIN0782CG0030 and UNPIN0114CG0220) or (UNPIN0001CG0480) or (UNPIN0066CG0080) or (UNPIN0114CG0220) or (UNPIN0782CG0030) or (UNPIN0603CG0040 and UNPIN0066CG0090).
Subsystem: UDP-alpha-D-glucuronate biosynthesis (from UDP-glucose)

- 5-phospho-α-D-ribose 1-diphosphate + uracil -> diphosphate + UMP in the cytosol. UMP:pyrophosphate phosphoribosyltransferase, encoded by (UNPIN0053CG0230) or (UNPIN0061CG0230) or (UNPIN0066CG0100) or (UNPIN0061CG0220 and UNPIN0061CG0230) or (UNPIN0347CG0060) or (UNPIN0025CG0160).
Subsystem: pyrimidine nucleobases salvage I

- 2 H+ + urea + H2O <-> 2 ammonium + CO2 in the cytosol. Urea amidohydrolase, encoded by UNPIN0827CG0050.
Subsystem: urea degradation II

- D-xylulose + ATP -> H+ + D-xylulose 5-phosphate + ADP in the cytosol. ATP:D-xylulose 5-phosphotransferase, encoded by (UNPIN3587CG0010 and UNPIN0484CG0120) or (UNPIN1282CG0040 and UNPIN1549CG0030) or (UNPIN0028CG0170 and UNPIN0028CG0180).
Subsystem: D-arabitol degradation

- D-xylulose + ATP -> H+ + D-xylulose 5-phosphate + ADP in the cytosol. ATP:D-xylulose 5-phosphotransferase, encoded by (UNPIN3587CG0010 and UNPIN0484CG0120) or (UNPIN1282CG0040 and UNPIN1549CG0030) or (UNPIN0028CG0170 and UNPIN0028CG0180).
Subsystem: D-xylose degradation I